Yersinia pestis A1122

Carbohydrate-active enzymes of this genome, by CAZy family (locus or protein name [GenBank protein]).
Taxonomy ID: 1035377
Lineage: cellular organisms; Bacteria; Pseudomonadati; Pseudomonadota; Gammaproteobacteria; Enterobacterales; Yersiniaceae; Yersinia; Yersinia pseudotuberculosis complex; Yersinia pestis
Glycoside Hydrolases (GH) in 50 proteins; GlycosylTransferases (GT) in 40 proteins; Polysaccharide Lyases (PL) in 9 proteins; Carbohydrate Esterases (CE) in 7 proteins; Auxiliary Activitys (AA) in 1 proteins; Carbohydrate-Binding Modules (CBM) in 9 proteins

GH1
  A1122_20175 [AEL74647.1]
GH2
  A1122_17605 (LacZ) [AEL74138.1]
GH3
  A1122_01995 [AEL71078.1]
  A1122_17805 [AEL74178.1]
  A1122_12025 [AEL73037.1]
GH4
  A1122_04305 [AEL71534.1]
GH5
  A1122_01260 [AEL70935.1]
GH8
  A1122_05835 (probable fragment) [AEL71833.1]
  CH57_2098 (BcsZ) (fragment) [AJJ75096.1]
GH13
  A1122_05420 (MalS) [AEL71753.1]
  A1122_07910 [AEL72235.1]
GH20
  A1122_12930 [AEL73217.1]
GH23
  A1122_13950 [AEL73419.1]
  A1122_11935 [AEL73019.1]
  A1122_02820 [AEL71241.1]
  A1122_00230 [AEL70732.1]
GH23+CBM50+CBM50
  A1122_20625 (MltD) [AEL74736.1]
GH24
  A1122_15655 [AEL73754.1]
GH31
  A1122_00800 [AEL70845.1]
GH36
  A1122_17980 [AEL74213.1]
GH42
  A1122_00775 [AEL70840.1]
GH53
  A1122_00770 [AEL70839.1]
GH73
  A1122_16830 (FlgJ) [AEL73985.1]
GH77
  A1122_04515 (MalQ) [AEL71576.1]
GH94
  A1122_02025 [AEL71084.1]
GH102
  A1122_20900 (MltA) [AEL74791.1]
  CH57_3260 (MltA) [AJJ74038.1]
GH103
  A1122_11190 [AEL72878.1]
  A1122_15735 (fragment) [AEL73770.1]
  A1122_15740 (fragment) [AEL73771.1]
  CH57_121 [AJJ75710.1]
GH105
  A1122_00840 [AEL70853.1]
GH130
  A1122_13770 [AEL73383.1]
GH154
  A1122_00825 [AEL70850.1]
  CH57_3076 [AJJ73933.1]
GH192
  A1122_02035 [AEL71086.1]
GHnc
  pesticin (Pst;A1122_21767) [AEL74928.1]
  CH57_3728 [AJJ77001.1]
  CH57_3204 [AJJ76023.1]
  CH57_3201 [AJJ76666.1]
  A1122_00130 [AEL70715.1]
  A1122_18545 [AEL74326.1]
  CH57_3732 [AJJ75153.1]
  A1122_00165 [AEL70719.1]
  A1122_18560 [AEL74329.1]
  A1122_17860 [AEL74189.1]
  CH57_3861 [AJJ74678.1]
GT1
  A1122_16260 [AEL73873.1]
GT2
  A1122_04210 [AEL71515.1]
  A1122_16270 [AEL73875.1]
  A1122_04875 [AEL71644.1]
  A1122_10465 [AEL72736.1]
  A1122_10415 [AEL72730.1]
  A1122_14035 [AEL73436.1]
GT4
  A1122_10435 [AEL72732.1]
  A1122_10420 (fragment) [AEL72731.1]
GT5
  A1122_06125 (GlgA) [AEL71891.1]
GT9
  A1122_04865 [AEL71642.1]
  A1122_04860 [AEL71641.1]
  A1122_03020 [AEL71281.1]
  A1122_04215 [AEL71516.1]
  CH57_2651 (RfaQ) [AJJ75078.1]
GT19
  A1122_20735 (LpxB) [AEL74758.1]
GT25
  A1122_19035 [AEL74421.1]
GT26
  A1122_06535 [AEL71966.1]
GT28
  A1122_02305 (MurG) [AEL71140.1]
GT30
  A1122_04870 [AEL71643.1]
GT35
  A1122_06130 [AEL71892.1]
  CH57_2363 (GlgP) (fragment) [AJJ74315.1]
  CH57_2362 (MalP) (fragment) [AJJ77357.1]
GT41
  A1122_09755 [AEL72598.1]
GT51
  A1122_08955 (MrcB) [AEL72442.1]
  A1122_08135 (MtgA) [AEL72278.1]
  A1122_13255 [AEL73280.1]
  A1122_04420 (MrcA) [AEL71557.1]
GT56
  A1122_06525 [AEL71964.1]
GT60
  A1122_11220 [AEL72884.1]
GT83
  A1122_14050 (ArnT) [AEL73439.1]
GT108
  A1122_13775 [AEL73384.1]
  CH57_527 [AJJ73412.1]
GT119
  CH57_2789 (FtsW) [AJJ75425.1]
  CH57_652 (MrdB) [AJJ73747.1]
GT120
  A1122_06530 [AEL71965.1]
  CH57_1955 [AJJ77358.1]
GT121
  A1122_03015 [AEL71280.1]
  CH57_2652 [AJJ74121.1]
GT135
  CH57_1162 (fragment) [AJJ77048.1]
PL2
  A1122_17265 [AEL74072.1]
  A1122_05850 [AEL71836.1]
PL8
  A1122_00920 [AEL70869.1]
PL17
  A1122_08530 [AEL72357.1]
PL22
  A1122_17315 [AEL74082.1]
PL38
  A1122_08560 [AEL72363.1]
  CH57_1541 [AJJ77023.1]
  CH57_1546 [AJJ73790.1]
  A1122_08535 [AEL72358.1]
CE4
  A1122_12870 (fragment) [AEL73206.1]
  A1122_20590 (short fragment) [AEL74729.1]
  CH57_697 [AJJ75973.1]
CE8
  A1122_02980 [AEL71273.1]
CE9
  A1122_00850 [AEL70855.1]
  A1122_12965 (NagA) [AEL73224.1]
CE11
  A1122_02275 (LpxC) [AEL71134.1]
AA10
  A1122_09845 [AEL72616.1]
CBM32
  A1122_05855 [AEL71837.1]
CBM34+GH13
  A1122_09965 [AEL72640.1]
CBM48+GH13
  A1122_06110 [AEL71888.1]
  A1122_06115 [AEL71889.1]
CBM50
  A1122_09150 (NlpD) [AEL72481.1]
  CH57_1427 [AJJ73737.1]
  CH57_102 [AJJ74053.1]
CBM50+CBM50
  A1122_03270 [AEL71330.1]